A KEGG organism pathway
Organism: Paraburkholderia acidisoli (Prokaryotes > Bacteria > Betaproteobacteria > Paraburkholderia)
Projected from a reference pathway through KEGG orthologs, so not all of it need apply to this organism.

Genes
mutS (FAZ98_05840): DNA mismatch repair protein MutS [K03555]
mutL (FAZ98_11065): DNA mismatch repair endonuclease MutL [K03572]
FAZ98_04935: AAA family ATPase [K03657; EC 5.6.2.4]
FAZ98_09495: AAA family ATPase [K03657; EC 5.6.2.4]
FAZ98_10825: exodeoxyribonuclease VII large subunit [K03601; EC 3.1.11.6]
FAZ98_17820: exodeoxyribonuclease VII small subunit [K03602; EC 3.1.11.6]
recJ (FAZ98_05590): single-stranded-DNA-specific exonuclease RecJ [K07462; EC 3.1.-.-]
ssb (FAZ98_01540): single-stranded DNA-binding protein [K03111]
ssb (FAZ98_34695): single-stranded DNA-binding protein [K03111]
dnaE (FAZ98_04080): DNA polymerase III subunit alpha [K02337; EC 2.7.7.7]
FAZ98_00010: DNA polymerase III subunit beta [K02338; EC 2.7.7.7]
FAZ98_07395: DNA polymerase III subunit gamma/tau [K02343; EC 2.7.7.7]
FAZ98_01855: DNA polymerase III subunit delta [K02340; EC 2.7.7.7]
FAZ98_06940: DNA polymerase III subunit delta' [K02341; EC 2.7.7.7]
dnaQ (FAZ98_09090): DNA polymerase III subunit epsilon [K02342; EC 2.7.7.7]
FAZ98_09995: DNA polymerase III subunit epsilon [K02342; EC 2.7.7.7]
FAZ98_03395: DNA polymerase III subunit chi [K02339; EC 2.7.7.7]
ligA (FAZ98_06150): NAD-dependent DNA ligase LigA [K01972; EC 6.5.1.2]

Name of this pathway: Mismatch repair - Paraburkholderia acidisoli
KEGG pathway pacs03430
Class: Genetic Information Processing > Replication and repair
